Organism: Eragrostis curvula
Source: MapMan bin assignment (PLAZA 5.0)

Genes assigned to this bin (1):
- EJB05_21778

MapMan bin: RNA biosynthesis > RNA polymerase III-dependent transcription > regulatory protein (MAF1)
Identifier: 15.4.7
Parent bin: RNA biosynthesis > RNA polymerase III-dependent transcription
